L-tryptophan biosynthesis in Streptococcus oralis subsp. dentisani

Class: Amino-acid biosynthesis. Proteins placed by automatic annotation (unreviewed entries).

Sub-pathway: L-tryptophan from chorismate
Step 1 of 5: anthranilate synthase (EC 4.1.3.27). Genes: trpE (CYK16_05610, A0A2I1UDG9)
  chorismate + L-glutamine = anthranilate + pyruvate + L-glutamate + H(+) [RHEA:21732]
Step 2 of 5: anthranilate phosphoribosyltransferase (EC 2.4.2.18). Genes: trpD (CYK16_05620, A0A2I1UDK1)
  N-(5-phospho-beta-D-ribosyl)anthranilate + diphosphate = 5-phospho-alpha-D-ribose 1-diphosphate + anthranilate [RHEA:11768]
Step 3 of 5: phosphoribosylanthranilate isomerase (EC 5.3.1.24). Genes: trpF (CYK16_05630, A0A2I1UDH3)
  N-(5-phospho-beta-D-ribosyl)anthranilate = 1-(2-carboxyphenylamino)-1-deoxy-D-ribulose 5-phosphate [RHEA:21540]
Step 4 of 5: indole-3-glycerol-phosphate synthase (EC 4.1.1.48). Genes: trpC (CYK16_05625, A0A2I1UDG3)
  1-(2-carboxyphenylamino)-1-deoxy-D-ribulose 5-phosphate + H(+) = (1S,2R)-1-C-(indol-3-yl)glycerol 3-phosphate + CO2 + H2O [RHEA:23476]
Step 5 of 5: tryptophan synthase (EC 4.2.1.20). Genes: trpB (CYK16_05635, A0A2I1UDG5), trpA (CYK16_05640, A0A2I1UDG6)
  (1S,2R)-1-C-(indol-3-yl)glycerol 3-phosphate + L-serine = D-glyceraldehyde 3-phosphate + L-tryptophan + H2O [RHEA:10532]
